Vesicle trafficking > multi-pathway trafficking regulation > vesicle tethering > Golgin-mediated tethering > golgin (CASP)
Beta vulgaris subsp. vulgaris, MapMan bin assignment (MapMan store resource 534)

Identifier: 22.5.2.10.2
Parent bin: Vesicle trafficking > multi-pathway trafficking regulation > vesicle tethering > Golgin-mediated tethering

Genes assigned to this bin (1):
- bv5_110790_soxf
